Peptidyl-diphthamide biosynthesis in Setophaga kirtlandii

Class: Protein modification. Proteins placed by automatic annotation (unreviewed entries).

Member: diphthine--ammonia ligase (EC 6.3.1.14). Genes: Dph6 (SETKIR_R12134, A0A7L0QVL7)
  diphthine-[translation elongation factor 2] + NH4(+) + ATP = diphthamide-[translation elongation factor 2] + AMP + diphosphate + H(+) [RHEA:19753]
Member: 2-(3-amino-3-carboxypropyl)histidine synthase (EC 2.5.1.108). Genes: Dph1 (SETKIR_R01929, A0A7L0QT59)
  L-histidyl-[translation elongation factor 2] + S-adenosyl-L-methionine = 2-[(3S)-amino-3-carboxypropyl]-L-histidyl-[translation elongation factor 2] + S-methyl-5'-thioadenosine + H(+) [RHEA:36783]
Member: diphthine methyl ester synthase (EC 2.1.1.314). Genes: Dph5 (SETKIR_R09672, A0A7L0QHA9)
  2-[(3S)-amino-3-carboxypropyl]-L-histidyl-[translation elongation factor 2] + 4 S-adenosyl-L-methionine = diphthine methyl ester-[translation elongation factor 2] + 4 S-adenosyl-L-homocysteine + 3 H(+) [RHEA:42652]
Other members. Genes: Dph2 (SETKIR_R03753, A0A7L0QSH3)
